Organism: Pelolinea submarina MO-CFX1, genome GCF_003966975.1 (Chloroflexota); 5 of 9 orthologous groups of one pathway present.

- SecA, Preprotein translocase subunit SecA (COG0653): Pelsub_RS15925 (WP_198418374.1, 1341 aa)
- SecE, Preprotein translocase subunit SecE (COG0690): Pelsub_RS00085 (WP_116225044.1, 71 aa)
- SecG, Protein translocase subunit SecG (COG1314): Pelsub_RS07370 (WP_116224368.1, 73 aa)
- SecY, Preprotein translocase subunit SecY (COG0201): Pelsub_RS12735 (WP_116223366.1, 447 aa)
- YidC, Membrane protein insertase Oxa1/YidC/SpoIIIJ (COG0706): Pelsub_RS07240 (WP_116224393.1, 267 aa)
Not found in this genome: SecB (COG1952), Srp (COG0541), FtsY (COG0552), Oxa1 (COG1422)

Pathway or system: Sec pathway.
